Root structure development

Organism: Arachis hypogaea
Source: Plant Reactome R-AHY-9640032; GO: root development (GO:0048364)

Inferred computationally, by protein orthology, from the curated rice pathway; names of forms and residue numbers follow that pathway's proteins.

Part of: Vegetative structure development
Sub-pathways:
- Development of root hair
- Primary root development
- Crown root development
- Lateral root development
- Root elongation

Participating genes (sub-pathways included) (79): LOC112696704, LOC112696854, LOC112702309, LOC112702414, LOC112702696, LOC112703088, LOC112706347, LOC112706606, LOC112709967, LOC112710967, LOC112711184, LOC112714531, LOC112715415, LOC112715520, LOC112715820, LOC112720432, LOC112723663, LOC112726444, LOC112726961, LOC112728490, LOC112733548, LOC112733591, LOC112733659, LOC112734194, LOC112734839, LOC112736562, LOC112736778, LOC112736853, LOC112737273, LOC112737277, LOC112737584, LOC112738297, LOC112740805, LOC112742677, LOC112744322, LOC112748756, LOC112755590, LOC112765604, LOC112766403, LOC112767001, LOC112767411, LOC112771382, LOC112775239, LOC112776756, LOC112777485, LOC112779146, LOC112782779, LOC112783196, LOC112783558, LOC112784258, LOC112785273, LOC112786582, LOC112788945, LOC112789346, LOC112789352, LOC112790473, LOC112791518, LOC112791555, LOC112792035, LOC112792402, LOC112792583, LOC112796834, LOC112797602, LOC112797623, arahy.Tifrunner.gnm2.ann2.Ah01g002300, arahy.Tifrunner.gnm2.ann2.Ah03g476300, arahy.Tifrunner.gnm2.ann2.Ah03g575800, arahy.Tifrunner.gnm2.ann2.Ah04g002800, arahy.Tifrunner.gnm2.ann2.Ah04g129200, arahy.Tifrunner.gnm2.ann2.Ah06g106000, arahy.Tifrunner.gnm2.ann2.Ah07g176600, arahy.Tifrunner.gnm2.ann2.Ah08g271100, arahy.Tifrunner.gnm2.ann2.Ah10g424000, arahy.Tifrunner.gnm2.ann2.Ah11g424200, arahy.Tifrunner.gnm2.ann2.Ah12g114400, arahy.Tifrunner.gnm2.ann2.Ah13g505500, arahy.Tifrunner.gnm2.ann2.Ah16g055500, arahy.Tifrunner.gnm2.ann2.Ah18g211100, arahy.Tifrunner.gnm2.ann2.Ah18g346700